Organism: Labilibaculum antarcticum. Proteins placed by automatic annotation (unreviewed entries).

Sub-pathway: UDP from UMP (UMPK route)
Step 1 of 1: UMP kinase (EC 2.7.4.22). Genes: pyrH (ALGA_1511, A0A1Y1CHP9)
  UMP + ATP = UDP + ADP [RHEA:24400]

Sub-pathway: CTP from UDP
Step 2 of 2: CTP synthase (glutamine hydrolyzing) (EC 6.3.4.2). Genes: pyrG (ALGA_0516, A0A1Y1CEX0)
  UTP + L-glutamine + ATP + H2O = CTP + L-glutamate + ADP + phosphate + 2 H(+) [RHEA:26426]
  UTP + NH4(+) + ATP = CTP + ADP + phosphate + 2 H(+) [RHEA:16597]
  L-glutamine + H2O = L-glutamate + NH4(+) [RHEA:15889]

Pathway: CTP biosynthesis via de novo pathway (pyrimidine metabolism) in Labilibaculum antarcticum.
